Tyrosine, Tryptophan, and Phenylalanine Metabolism in Oribacterium parvum ACB1
Subsystem of EMBL GEMs Oribacterium parvum ACB1, a genome-scale metabolic model of Oribacterium parvum ACB1. It holds 16 reactions and 14 genes.
The model file names no subsystems; reactions are grouped by the subsystem or pathway that their identifiers have in BiGG, VMH, KEGG or MetaCyc, so a group may be only a fragment of its pathway.

- D-Erythrose 4-phosphate + H2O + Phosphoenolpyruvate → 2-Dehydro-3-deoxy-D-arabino-heptonate 7-phosphate + Phosphate in the cytosol. 3-deoxy-D-arabino-heptulosonate 7-phosphate synthetase (EC 2.5.1.54), encoded by HMPREF9625_RS06855 [WP_009533971_1].
- 2-Dehydro-3-deoxy-D-arabino-heptonate 7-phosphate → 3-Dehydroquinate + Phosphate in the cytosol. 3-dehydroquinate synthase (EC 4.2.3.4), encoded by aroB [WP_009534282_1].
- 3-Dehydroquinate → 3-Dehydroshikimate + H2O in the cytosol. 3-dehydroquinate dehydratase, irreversible (EC 4.2.1.10), encoded by aroD [WP_009534003_1].
- 3-Dehydroshikimate + H+ + NADPH ⇌ NADP+ + Shikimate in the cytosol. Shikimate dehydrogenase (EC 1.1.1.282), encoded by aroE [WP_009535515_1].
- ATP + Shikimate → ADP + H+ + Shikimate 5-phosphate in the cytosol. Shikimate kinase (EC 2.7.1.71), encoded by HMPREF9625_RS05510 [WP_009534904_1].
- Phosphoenolpyruvate + Shikimate 5-phosphate ⇌ 5-O-(1-Carboxyvinyl)-3-phosphoshikimate + Phosphate in the cytosol. 3-phosphoshikimate 1-carboxyvinyltransferase (EC 2.5.1.19), encoded by aroA [WP_009534547_1].
- 5-O-(1-Carboxyvinyl)-3-phosphoshikimate → Chorismate + Phosphate in the cytosol. Chorismate synthase (EC 4.2.3.5), encoded by aroC [WP_009534991_1].
- Chorismate → Prephenate in the cytosol. Chorismate mutase (EC 5.4.99.5), encoded by HMPREF9625_RS10260 [WP_009534628_1].
- NAD+ + Prephenate → 3-(4-Hydroxyphenyl)pyruvate + CO2 + NADH in the cytosol. Prephenate dehydrogenase (EC 1.3.1.12), encoded by HMPREF9625_RS09300 [WP_009534441_1].
- 2-Oxoglutarate + L-Tyrosine ⇌ 3-(4-Hydroxyphenyl)pyruvate + L-Glutamate in the cytosol. Tyrosine transaminase (EC 2.6.1.1, 2.6.1.5, 2.6.1.57), encoded by HMPREF9625_RS08440 [WP_009534271_1] or HMPREF9625_RS08975 [WP_009534373_1] or HMPREF9625_RS00720 [WP_009535198_1] or HMPREF9625_RS04545 [WP_009535819_1].
- 2-Oxoglutarate + L-Phenylalanine ⇌ L-Glutamate + Phenylpyruvate in the cytosol. Phenylalanine transaminase (EC 2.6.1.9), encoded by HMPREF9625_RS08440 [WP_009534271_1] or HMPREF9625_RS08975 [WP_009534373_1] or HMPREF9625_RS00720 [WP_009535198_1] or HMPREF9625_RS04545 [WP_009535819_1].
- H+ + Prephenate → CO2 + H2O + Phenylpyruvate in the cytosol. Prephenate dehydratase (EC 4.2.1.91), encoded by HMPREF9625_RS10260 [WP_009534628_1].
- NAD+ + Quinate ⇌ 3-Dehydroquinate + 2 H+ + NADH in the cytosol. Quinate dehydrogenase (EC 1.1.1.282), encoded by aroE [WP_009535515_1].
- H+ + Indolepyruvate ⇌ CO2 + Indole 3 acetaldehyde in the cytosol. Indole 3 pyruvate decarboxylase (EC 4.1.1.74), no gene assigned.
- H2O + L-Tryptophan ⇌ Indole + Ammonium + Pyruvate in the cytosol. Tryptophanase (L-tryptophan) (EC 4.1.99.1), no gene assigned.
- Indole + L-Serine → H2O + L-Tryptophan in the cytosol. Tryptophan synthase (indole) (EC 4.2.1.20), encoded by trpB [WP_036569171_1].

Genes: HMPREF9625_RS10260, aroC, HMPREF9625_RS06855, aroB, aroD, HMPREF9625_RS08440, HMPREF9625_RS08975, HMPREF9625_RS00720, HMPREF9625_RS04545, HMPREF9625_RS09300, aroA, aroE, HMPREF9625_RS05510, trpB